XMP biosynthesis via de novo pathway in Tenacibaculum adriaticum

Class: Purine metabolism. Proteins placed by automatic annotation (unreviewed entries).

Sub-pathway: XMP from IMP
Step 1 of 1: IMP dehydrogenase (EC 1.1.1.205). Genes: guaB (C7447_102108, A0A5S5DS92)
  IMP + NAD(+) + H2O = XMP + NADH + H(+) [RHEA:11708]
